One subsystem of Gut microbiome atlas model msp_0631, a genome-scale metabolic model of unclassified Clostridiales 5 (metagenomic species pangenome msp_0631): 47 reactions.
The model file names no subsystems; reactions are grouped by the subsystem or pathway that their identifiers have in BiGG, VMH, KEGG or MetaCyc, so a group may be only a fragment of its pathway.

1. Cytidine-5'-monophosphate phosphoribo(deoxyribo)hydrolase, EC 3.2.2.10
   H2O + CMP <=> ribose-5-phosphate + Cytosine  (cytosol)

2. Uracil hydro-lyase (adding D-ribose 5-phosphate), EC 4.2.1.70
   Uracil + ribose-5-phosphate => H2O + Pseudouridine 5'-phosphate  (cytosol)

3. Cytidine-5'-monophosphate phosphohydrolase, EC 3.1.3.5, 3.1.3.5
   H2O + CMP => Phosphate + H+ + Cytidine  (cytosol)

4. ATP:cytidine 5'-phosphotransferase, EC 2.7.1.48
   ATP + Cytidine => ADP + CMP  (cytosol)

5. UTP:cytidine 5'-phosphotransferase, EC 2.7.1.48
   UTP + Cytidine => UDP + CMP  (cytosol)

6. GTP:cytidine 5'-phosphotransferase, EC 2.7.1.48
   GTP + Cytidine => GDP + CMP  (cytosol)

7. ITP:cytidine 5'-phosphotransferase, EC 2.7.1.48
   ITP + Cytidine => CMP + IDP  (cytosol)

8. Cytidine aminohydrolase, EC 3.5.4.5
   H2O + H+ + Cytidine => NH3 + Uridine  (cytosol)

9. ATP:uridine 5'-phosphotransferase, EC 2.7.1.48
   ATP + Uridine => ADP + UMP  (cytosol)

10. ATP:nucleoside-phosphate phosphotransferase, EC 2.7.4.4, 2.7.4.14, 2.7.4.22, 2.7.4.-
   ATP + UMP <=> ADP + UDP  (cytosol)

11. Uridine 5'-monophosphate phosphohydrolase, EC 3.1.3.5, 3.1.3.5
   H2O + UMP => Phosphate + H+ + Uridine  (cytosol)

12. UTP:uridine 5'-phosphotransferase, EC 2.7.1.48
   UTP + Uridine => UDP + UMP  (cytosol)

13. Orotidine-5'-phosphate carboxy-lyase, EC 4.1.1.23
   H+ + Orotidylic acid <=> CO2 + UMP  (cytosol)

14. GTP:uridine 5'-phosphotransferase, EC 2.7.1.48
   GTP + Uridine => GDP + UMP  (cytosol)

15. ITP:uridine 5'-phosphotransferase, EC 2.7.1.48
   ITP + Uridine => IDP + UMP  (cytosol)

16. Uridine:orthophosphate ribosyltransferase, EC 2.4.2.2, 2.4.2.3
   Phosphate + H+ + Uridine <=> Uracil + Ribose 1-phosphate  (cytosol)

17. UMP:pyrophosphate phosphoribosyltransferase, EC 2.4.2.9
   Uracil + PRPP => PPi + UMP  (cytosol)

18. deoxyuridine:orthophosphate 2-deoxy-D-ribosyltransferase, EC 2.4.2.1, 2.4.2.4, 2.4.2.23, 2.4.2.2
   Phosphate + H+ + Deoxyuridine <=> Uracil + deoxyribose-1-phosphate  (cytosol)

19. dGTP:uridine 5'-phosphotransferase, EC 2.7.1.48
   dGTP + Uridine => UMP + dGDP  (cytosol)

20. dUTP:uridine 5'-phosphotransferase, EC 2.7.1.48
   Uridine + dUTP => UMP + dUDP  (cytosol)

21. ATP:dTMP phosphotransferase, EC 2.7.4.4, 2.7.4.9
   ATP + dUMP <=> ADP + dUDP  (cytosol)

22. dGTP:cytidine 5'-phosphotransferase, EC 2.7.1.48
   dGTP + Cytidine => CMP + dGDP  (cytosol)

23. dUTP:cytidine 5'-phosphotransferase, EC 2.7.1.48
   dUTP + Cytidine => CMP + dUDP  (cytosol)

24. ATP:CMP phosphotransferase, EC 2.7.4.14
   ATP + CMP <=> ADP + CDP  (cytosol)

25. Carbon-dioxide:L-glutamine amido-ligase (ADP-forming,, EC 6.3.5.5
   H2O + 2 ATP + L-Glutamine + H2CO3 => 2 ADP + Phosphate + L-Glutamate + H+ + Carbamoylphosphate  (cytosol)

26. Carbamoyl-phosphate:L-aspartate carbamoyltransferase, EC 2.1.3.2
   L-Aspartate + Carbamoylphosphate => Phosphate + 2 H+ + N-Carbamoyl-L-aspartate  (cytosol)

27. (S)-Dihydroorotate amidohydrolase, EC 3.5.2.3
   H2O + S-Dihydroorotate <=> H+ + N-Carbamoyl-L-aspartate  (cytosol)

28. P1,P4-Bis(5'-nucleosyl)-tetraphosphate nucleotidohydrolase, EC 3.6.1.17
   H2O + UppppU => UTP + UMP  (cytosol)

29. UTP:ammonia ligase(ADP-forming), EC 6.3.4.2
   ATP + NH3 + UTP <=> ADP + Phosphate + CTP + 2 H+  (cytosol)

30. UTP:ammonia ligase(ADP-forming), EC 6.3.4.2
   H2O + ATP + L-Glutamine + UTP => ADP + Phosphate + L-Glutamate + CTP + 2 H+  (cytosol)

31. Ribonucleotide reductase: UTP, EC 1.17.4.2
   UTP + trdrd => H2O + dUTP + trdox  (cytosol)

32. dUTP nucleotidohydrolase, EC 3.6.1.19, 3.6.1.23
   H2O + dUTP => PPi + dUMP  (cytosol)

33. 5'-nucleotidase (dUMP), EC 3.1.3.5, 3.1.3.5
   H2O + dUMP => Phosphate + H+ + Deoxyuridine  (cytosol)

34. ATP:deoxyuridine 5'-phosphotransferase, EC 2.7.1.21
   ATP + Deoxyuridine => ADP + dUMP  (cytosol)

35. (S)-Dihydroorotate:(acceptor) oxidoreductase, EC 1.3.1.14, 1.3.99.11, 1.3.3.2
   NADH + H+ + Orotate => NAD + S-Dihydroorotate  (cytosol)

36. Orotidine-5'-phosphate:pyrophosphate phosphoribosyltransferase, EC 2.4.2.10
   PRPP + Orotate => PPi + Orotidylic acid  (cytosol)

37. ATP:dTMP phosphotransferase, EC 2.7.4.12, 2.7.4.9
   ATP + dTMP <=> ADP + dTDP  (cytosol)

38. 5,6-Dihydrouracil amidohydrolase, EC 3.5.2.2
   H2O + Hydrouracil => H+ + 3-Ureidopropanoate  (cytosol)

39. Deoxycytidine aminohydrolase, EC 3.5.4.14, 3.5.4.5
   H2O + H+ + Deoxycytidine => NH3 + Deoxyuridine  (cytosol)

40. 5,6-Dihydrothymine amidohydrolase, EC 3.5.2.2
   H2O + Dihydrothymine => H+ + 3-Ureidoisobutyrate  (cytosol)

41. ATP:pseudouridine 5'-phosphotransferase, EC 2.7.1.83
   ATP + Pseudouridine => ADP + Pseudouridine 5'-phosphate  (cytosol)

42. 2',3'-Cyclic UMP 3'-nucleotidohydrolase, EC 3.1.4.16
   H2O + 2',3'-Cyclic UMP => 3'-UMP  (cytosol)

43. Uridine 3'-monophosphate phosphohydrolase, EC 3.1.3.6
   H2O + 3'-UMP => Phosphate + H+ + Uridine  (cytosol)

44. 2',3'-Cyclic CMP 3'-nucleotidohydrolase, EC 3.1.4.16
   H2O + 2',3'-Cyclic CMP => 3'-CMP  (cytosol)

45. Cytidine 3'-phosphate phosphohydrolase, EC 3.1.3.6
   H2O + 3'-CMP => Phosphate + H+ + Cytidine  (cytosol)

46. TRDR, EC 1.6.4.5, 1.8.1.9
   NADP + trdrd => NADPH + H+ + trdox  (cytosol)

47. 2'-Deoxyuridine 5'-diphosphate:oxidized-thioredoxin, EC 1.17.4.1
   UDP + trdrd => H2O + dUDP + trdox  (cytosol)

Subsystem: Pyrimidine metabolism